Triacylglycerol biosynthesis in Candidatus Accumulibacter cognatus

Class: Glycerolipid metabolism. Proteins placed by automatic annotation (unreviewed entries).

Member: diacylglycerol O-acyltransferase (EC 2.3.1.20). Genes: tgs1 (AW06_004123, A0A080M1C3), tgs2 (AW06_003464, A0A080M2H2)
  an acyl-CoA + a 1,2-diacyl-sn-glycerol = a triacyl-sn-glycerol + CoA [RHEA:10868]
